# Cell cycle organisation > mitosis and meiosis

Organism: Salvia bowleyana
Source: MapMan bin assignment (PLAZA 5.0)

Cell cycle organisation > mitosis and meiosis > chromatin condensation (7):
SalBow3G2688 SalBow5G0318 SalBow1G4412 SalBow7G1078 SalBow8G1580 SalBow2G2741 SalBow1G6091

Cell cycle organisation > mitosis and meiosis > chromosome segregation (8):
SalBow5G2990, SalBow2G1545, SalBow7G3984, SalBow6G5026, SalBow1G4471, SalBow2G2989, SalBow5G0770, SalBow7G0071

Cell cycle organisation > mitosis and meiosis > metaphase to anaphase transition (17):
SalBow1G3587 SalBow1G6604 SalBow1G6809 SalBow1G6855 SalBow1G8065 SalBow2G1648 SalBow3G4109 SalBow4G3010 SalBow5G1882 SalBow5G4570 SalBow6G1355 SalBow6G5235 SalBow7G0115 SalBow7G0840 SalBow7G0885 SalBow7G2844 SalBow7G3717

Cell cycle organisation > mitosis and meiosis > sister chromatid separation (31):
- SalBow1G1528
- SalBow1G3128
- SalBow1G3972
- SalBow1G4268
- SalBow1G6493
- SalBow1G8649
- SalBow2G2451
- SalBow2G3559
- SalBow3G1147
- SalBow3G1191
- SalBow3G2017
- SalBow3G2138
- SalBow3G2371
- SalBow3G3794
- SalBow4G0223
- SalBow4G2752
- SalBow4G2846
- SalBow5G5260
- SalBow6G2132
- SalBow6G2808
- SalBow6G6289
- SalBow7G0080
- SalBow7G0271
- SalBow7G0338
- SalBow7G0426
- SalBow7G0940
- SalBow7G0970
- SalBow7G4055
- SalBow8G0162
- SalBow8G2382
- SalBow8G5054

Cell cycle organisation > mitosis and meiosis > meiotic recombination (56):
- SalBow1G2756
- SalBow1G2783
- SalBow1G3435
- SalBow1G3448
- SalBow1G5228
- SalBow1G5735
- SalBow1G5941
- SalBow1G6812
- SalBow1G6981
- SalBow1G8421
- SalBow2G1003
- SalBow2G1212
- SalBow2G1610
- SalBow2G2431
- SalBow3G0067
- SalBow3G0652
- SalBow3G1176
- SalBow3G1227
- SalBow3G2312
- SalBow3G2597
- SalBow3G2802
- SalBow3G4207
- SalBow3G4427
- SalBow4G0341
- SalBow4G0651
- SalBow4G0692
- SalBow4G1821
- SalBow4G2278
- SalBow4G3151
- SalBow5G0042
- SalBow5G0732
- SalBow5G0795
- SalBow5G1296
- SalBow5G2177
- SalBow5G2378
- SalBow5G2484
- SalBow5G2999
- SalBow5G4900
- SalBow5G5288
- SalBow6G0285
- SalBow6G3355
- SalBow6G3374
- SalBow6G5056
- SalBow6G5526
- SalBow7G1126
- SalBow7G1646
- SalBow7G2072
- SalBow7G2237
- SalBow7G2446
- SalBow7G4726
- SalBow8G0828
- SalBow8G1297
- SalBow8G1483
- SalBow8G3203
- SalBow8G4071
- SalBow8G4876

Identifier: 13.3
Parent bin: Cell cycle organisation
Child terms with annotated genes: Cell cycle organisation > mitosis and meiosis > chromatin condensation (7); Cell cycle organisation > mitosis and meiosis > chromosome segregation (8); Cell cycle organisation > mitosis and meiosis > metaphase to anaphase transition (17); Cell cycle organisation > mitosis and meiosis > sister chromatid separation (31); Cell cycle organisation > mitosis and meiosis > meiotic recombination (56)
